Organism: Thamnidium elegans. Proteins placed by automatic annotation (unreviewed entries).

Sub-pathway: L-glutamate 5-semialdehyde from L-ornithine
Step 1 of 1: ornithine aminotransferase (EC 2.6.1.13). Genes: INT48_003009 (A0A8H7SLJ1)
  a 2-oxocarboxylate + L-ornithine = L-glutamate 5-semialdehyde + an L-alpha-amino acid [RHEA:13877]

Sub-pathway: L-proline from L-glutamate 5-semialdehyde
Step 1 of 1: pyrroline-5-carboxylate reductase (EC 1.5.1.2). Genes: INT48_006367 (A0A8H7VQI1)
  L-proline + NADP(+) = (S)-1-pyrroline-5-carboxylate + NADPH + 2 H(+) [RHEA:14109]

Pathway: L-proline biosynthesis (amino-acid biosynthesis) in Thamnidium elegans.
